RNA processing > pre-RNA splicing > U2-type-intron-specific major spliceosome > U1/U2/U4/U5-associated Sm accessory ribonucleoprotein complex > component Sm-D3
Manihot esculenta, MapMan bin assignment (MapMan store resource 540)

Identifier: 16.1.1.6.4
Parent bin: RNA processing > pre-RNA splicing > U2-type-intron-specific major spliceosome > U1/U2/U4/U5-associated Sm accessory ribonucleoprotein complex

Genes assigned to this bin (3):
- LOC110605768 (small nuclear ribonucleoprotein SmD3b)
- LOC110614649 (small nuclear ribonucleoprotein SmD3b)
- LOC110614794 (small nuclear ribonucleoprotein SmD3b)
